Glycogen biosynthesis in Variovorax gossypii

Class: Glycan biosynthesis. Proteins placed by automatic annotation (unreviewed entries).

Member: glucose-1-phosphate adenylyltransferase (EC 2.7.7.27). Genes: glgC (EJP69_27085, A0A431TDR6)
  alpha-D-glucose 1-phosphate + ATP + H(+) = ADP-alpha-D-glucose + diphosphate [RHEA:12120]
Member: starch synthase (EC 2.4.1.21). Genes: glgA (EJP69_27090, A0A431TF60)
  [(1->4)-alpha-D-glucosyl](n) + ADP-alpha-D-glucose = [(1->4)-alpha-D-glucosyl](n+1) + ADP + H(+) [RHEA:18189]
Other members. Genes: glgB (EJP69_27065, A0A3S0J256)
